EMBL GEMs Mycobacterium confluentis DSM 44017: Pyruvate metabolism
Organism: Mycobacterium confluentis DSM 44017
12 reactions and 16 genes.
The model file names no subsystems; reactions are grouped by the subsystem or pathway that their identifiers have in BiGG, VMH, KEGG or MetaCyc, so a group may be only a fragment of its pathway.

1. Acetate kinase (ACKr), EC 2.7.2.15
   Acetate + ATP <=> Acetyl phosphate + ADP  (cytosol)
   Genes: WP_085151621.1

2. Phosphotransacetylase (PTAr), EC 2.3.1.8
   Acetyl-CoA + Phosphate <=> Acetyl phosphate + Coenzyme A  (cytosol)
   Genes: WP_085151622.1

3. Acetyl-CoA synthetase (ACS), EC 6.2.1.1
   Acetate + ATP + Coenzyme A => Acetyl-CoA + AMP + Diphosphate  (cytosol)
   Genes: WP_085152007.1 or WP_085152386.1 or (WP_085152007.1 and WP_085153478.1)

4. Acetaldehyde dehydrogenase (acetylating) (ACALD), EC 1.2.1.10
   Acetaldehyde + Coenzyme A + Nicotinamide adenine dinucleotide <=> Acetyl-CoA + H+ + Nicotinamide adenine dinucleotide - reduced  (cytosol)
   Genes: WP_085155819.1

5. (S)-Malate:(acceptor) oxidoreductase (DMALRED), EC 1.1.5.4
   Flavin adenine dinucleotide oxidized + L-Malate => Flavin adenine dinucleotide reduced + Oxaloacetate  (cytosol)
   Genes: WP_085152652.1

6. Oxaloacetate decarboxylase (OAADC), EC 4.1.1.3
   H+ + Oxaloacetate => CO2 + Pyruvate  (cytosol)
   Genes: WP_068245366.1

7. Pyruvate synthase (POR5)
   Coenzyme A + 2 Flavodoxin semi oxidized + Pyruvate => Acetyl-CoA + CO2 + 2 Flavodoxin reduced + H+  (cytosol)
   Genes: WP_085152430.1

8. Pyruvate decarboxylase (PYRDC), EC 4.1.1.1
   H+ + Pyruvate => Acetaldehyde + CO2  (cytosol)
   Genes: WP_085152062.1

9. Alcohol dehydrogenase  reverse rxn  acetaldehyde   ethanol (ALCD2ir), EC 1.1.1.71
   Acetaldehyde + H+ + Nicotinamide adenine dinucleotide - reduced => Ethanol + Nicotinamide adenine dinucleotide  (cytosol)
   Genes: WP_085150882.1 or WP_085151657.1

10. Alcohol dehydrogenase (ethanol) (ALCD2x), EC 1.1.1.71
   Ethanol + Nicotinamide adenine dinucleotide <=> Acetaldehyde + H+ + Nicotinamide adenine dinucleotide - reduced  (cytosol)
   Genes: WP_085150882.1 or WP_085151657.1 or WP_085153519.1 or WP_085154302.1 or WP_085155756.1

11. D-Lactaldehyde NAD+ oxidoreductase (glutathione-formylating) (LALDO)
   Reduced glutathione + D-Lactaldehyde + Nicotinamide adenine dinucleotide <=> H+ + (R)-S-Lactoylglutathione + Nicotinamide adenine dinucleotide - reduced  (cytosol)
   Genes: WP_085154302.1 or WP_085155756.1

12. L LACD (L_LACD)
   L-Lactate + 2 Ferricytochrome c => Pyruvate + 2 Ferrocytochrome c C42H53FeN8O6S2  (cytosol)
   Genes: WP_085149657.1